# Glycerolipid metabolism - Corynebacterium poyangense
KEGG pathway cpoy00561
Organism: Corynebacterium poyangense (Prokaryotes > Bacteria > Actinomycetota > Corynebacterium)
Genes are placed on KEGG's reference pathway by orthology. The organism may not use every step.
Class: Metabolism > Lipid metabolism

Acylglycerol degradation (module M00098, partly present):
1) Triacylglycerol => 1,2-Diacyl-sn-glycerol. Triacylglycerol + H2O <=> 1,2-Diacyl-sn-glycerol + Fatty acid (R02250, EC 3.1.1.3). Catalysed by triacylglycerol lipase: GP475_05830.
2) 1,2-Diacyl-sn-glycerol => 1-Acylglycerol. 1,2-Diacyl-sn-glycerol + H2O <=> 1-Acylglycerol + Fatty acid (R02687, EC 3.1.1.3). Catalysed by triacylglycerol lipase: GP475_05830.
3) 1-Acylglycerol => Glycerol. Reaction R01351. No gene is listed for this step.

Further reactions:
  1-Acyl-sn-glycerol 3-phosphate => Phosphatidate. Phosphatidate + CoA <=> 1-Acyl-sn-glycerol 3-phosphate + Acyl-CoA (R02241, EC 2.3.1.51). Catalysed by 1-acyl-sn-glycerol-3-phosphate acyltransferase: GP475_07935.
  1,2-Diacyl-sn-glycerol => Triacylglycerol. Triacylglycerol + CoA <=> 1,2-Diacyl-sn-glycerol + Acyl-CoA (R02251, EC 2.3.1.20). Catalysed by diacylglycerol O-acyltransferase / trehalose O-mycolyltransferase / mycolyltransferase Ag85: GP475_11645.
  sn-Glycerol 3-phosphate => Glycerol. sn-Glycerol 3-phosphate + H2O <=> Glycerol + Orthophosphate (R00841, EC 3.1.3.21). Catalysed by glycerol-1-phosphatase: GP475_05570.
  Glycerol => sn-Glycerol 3-phosphate. ATP + Glycerol <=> ADP + sn-Glycerol 3-phosphate (R00847, EC 2.7.1.30). Catalysed by glycerol kinase: glpK (GP475_11795).
  1,2-Diacyl-sn-glycerol => Phosphatidate. ATP + 1,2-Diacyl-sn-glycerol <=> ADP + Phosphatidate (R02240, EC 2.7.1.107). Catalysed by diacylglycerol kinase (ATP): GP475_00220.
  D-Glycerate => 2-Phospho-D-glycerate. D-Glycerate + ATP <=> 2-Phospho-D-glycerate + ADP (R08572, EC 2.7.1.165). Catalysed by glycerate 2-kinase: GP475_07520.
